Rhizopogon vinicolor AM-OR11-026 v1 (Rhivi1)

Carbohydrate-active enzymes of this genome, by CAZy family (JGI protein ids).
Taxonomy ID: 1314800
Lineage: cellular organisms; Eukaryota; Opisthokonta; Fungi; Dikarya; Basidiomycota; Agaricomycotina; Agaricomycetes; Agaricomycetidae; Boletales; Suillineae; Rhizopogonaceae; Rhizopogon; Rhizopogon vinicolor
PMID: 28450370
Glycoside Hydrolases (GH) in 132 proteins; GlycosylTransferases (GT) in 81 proteins; Polysaccharide Lyases (PL) in 4 proteins; Carbohydrate Esterases (CE) in 14 proteins; Auxiliary Activitys (AA) in 58 proteins; Carbohydrate-Binding Modules (CBM) in 29 proteins

GH1
  692012
  794824
GH2
  863921
  696567
GH3
  736932
  187923
  772640
  844140
  773952
GH5
  717469
  686543
  769628
  294951
  791593
  818091
  727367
  719951
  771632
  766935
  693881
  781266
  688288
  678458
  865906
  851655
  768413
GH9
  853661
GH12
  328529
GH13
  739200
  735273
  858103
GH13+GH133
  709138
GH13+GT5
  198040
GH15
  45586
GH15+CBM20
  679156
GH16
  679817
  737569
  683012
  792876
  869211
  769357
  706381
  767021
  767897
  840758
  715940
  769067
  840167
  728528
  688205
  320169
  766284
GH17
  308109
  797084
GH18
  791268
  689031
  488466
  691277
  781926
  692438
  435619
  291947
  799407
  678686
  767989
GH18+CBM5
  866760
  746519
  225156
GH20
  865890
  793906
  865888
  868857
  715575
GH25
  769658
  769211
  779201
GH27
  767802
  712890
GH28
  687960
  770978
  770223
GH29
  698694
  870780
GH30
  693494
  771573
GH31
  779399
  705141
  859907
  537970
  870133
  783640
  777428
GH35
  690802
GH37
  866149
  773887
GH38
  869764
GH45
  770004
GH47
  766569
  767863
  680060
  814180
GH51
  777294
  213155
GH55
  770426
GH63
  775292
GH71
  706631
GH72+CBM43
  805457
GH76
  776790
  852061
GH79
  802394
  723285
  734703
GH85
  773310
GH92
  771595
  86324
  691753
GH95
  862255
GH125
  732636
GH128
  682310
  768330
GH152
  770657
GH195
  743381
  723828
  776945
GHnc
  789049
  743731
  733879
  314556
  803603
GT1
  708853
  705639
  123831
GT2
  841616
  865680
  773730
  710381
  722441
  768691
  59593
  774003
  735782
  793793
  681412
  689171
  682852
  686565
GT3
  767352
GT4
  769263
  821381
  849660
  701703
  864413
GT8
  789438
  766244
  705294
GT15
  764866
  678318
GT20
  603003
  790987
  722013
GT21
  729445
GT22
  98687
  712469
  848054
  804863
GT24
  800568
GT31
  706947
GT32
  795391
GT33
  693608
GT35
  786356
  163278
GT39
  866782
  722372
  790739
GT41
  801972
GT48
  867081
  705857
GT49
  680561
GT50
  720075
GT57
  861897
  777496
  803468
GT58
  853244
GT59
  678099
GT66
  771701
GT69
  686265
  743588
  695446
GT76
  570349
GT90
  793388
  750457
  694882
  691041
  699927
  664223
  332831
  854285
  860765
  783152
  688608
  699816
  702282
  771249
  700396
GT90+GT90
  744129
GTnc
  798188
  689059
  125799
  769252
PL8
  680685
PL14
  863179
  772282
PL35
  765026
CE4
  680977
  787418
  707420
  804542
CE8
  702583
  765688
CE9
  732899
CE16
  743216
  867092
  771820
  774822
  870910
  694474
CEnc
  742725
AA1
  787927
  695890
  868941
  785798
  159703
  714861
  802698
  539473
  245284
  696720
  566356
  767979
  704707
  689972
  445332
  802633
  868150
  747459
  686303
  722746
  798274
  772922
  154562
  664130
  680248
AA2
  696509
AA3
  260864
  701646
  796914
  842476
  777646
  818584
  561223
  202866
  852079
  704329
  725076
  795881
  870016
  726705
  776946
  766490
  800661
  800851
  800663
  694041
  791142
  719034
AA5
  797528
  51573
  801314
  767294
AA6
  343250
  784789
AA9
  714890
  700094
  700091
AA14
  698010
CBM5
  691493
CBM12
  691880
CBM13
  801499
  787423
  701916
  645445
  698031
  418071
  804157
  702641
  783463
  857563
  776586
CBM18+GH16
  767501
CBM21
  773856
  869933
CBM48
  862546
CBM48+GH13
  578349
CBM50
  849400
  800863
CBM50+CBM50
  711825
  800411
  770436
CBMnc
  729679